Mureine biosynthesis in Raineyella fluvialis CBA3103

Genome GCF_009646095.1 (Actinomycetota); 9 of 11 orthologous groups present.

- MurA, UDP-N-acetylglucosamine enolpyruvyl transferase (COG0766; EC 2.5.1.7): Rai3103_RS14425 (WP_153573789.1, 507 aa)
- MurB, UDP-N-acetylmuramate dehydrogenase (COG0812; 1.3.1.98): Rai3103_RS02725 (WP_153571302.1, 354 aa)
- MurE, UDP-N-acetylmuramyl tripeptide synthase (COG0769; EC 6.3.2.13): Rai3103_RS00395 (WP_228489371.1, 386 aa), Rai3103_RS11750 (WP_228488883.1, 531 aa)
- MurF, UDP-N-acetylmuramyl pentapeptide synthase (COG0770; EC 6.3.2.10): Rai3103_RS11755 (WP_153572761.1, 506 aa)
- Rfe, UDP-N-acetylmuramyl pentapeptide phosphotransferase/UDP-N-acetylglucosamine-1-phosphate transferase (COG0472; EC 2.7.8.13): Rai3103_RS11760 (WP_153572762.1, 364 aa), Rai3103_RS13215 (WP_153572978.1, 377 aa)
- MurG, UDP-N-acetylglucosamine:LPS N-acetylglucosamine transferase (COG0707; EC 2.4.1.227): Rai3103_RS11775 (WP_153572764.1, 364 aa)
- MurI, Glutamate racemase (COG0796; EC 5.1.1.3): Rai3103_RS00845 (WP_228489055.1, 268 aa)
- DdlA, D-alanine-D-alanine ligase (COG1181; EC 6.3.2.4): Rai3103_RS06055 (WP_153571831.1, 329 aa), Rai3103_RS15630 (WP_153573348.1, 372 aa)
- Alr, Alanine racemase (COG0787; EC 5.1.1.1): Rai3103_RS02265 (WP_153571226.1, 387 aa), Rai3103_RS05595 (WP_228489207.1, 360 aa)
Not found in this genome: MurC (COG0773), MurD (COG0771)
